Porphyrin and chlorophyll metabolism in Staphylococcus carnosus (strain TM300)
Subsystem of Path2Models BMID000000142002, a genome-scale metabolic model of Staphylococcus carnosus (strain TM300). It holds 18 reactions and 16 genes.
The model assigns no subsystems; reactions are grouped by the KEGG pathway of their KEGG reaction, so a group may be only a fragment of its pathway. Arrows are two-way because the pipeline did not curate directions.

reaction | equation | compartment | EC | gene rule | PMID
MNXR55622_i: protoheme IX farnesyltransferase | H2O + heme b + Farnesyl diphosphate <-> diphosphate(3-) + ferroheme o | intracellular | 2.5.1.- | Sca_0742 | -
MNXR2936_i: R07412 | ferroheme o <-> heme a | intracellular | - | Sca_0741 | -
MNXR48752_i: L-glutamate:tRNA(Glu) ligase (AMP-forming) | ATP + L-glutamate + tRNA(Glu) <-> diphosphate(3-) + AMP + L-glutamyl-tRNA(Glu) | intracellular | 6.1.1.17, 6.1.1.24 | Sca_0184 | -
MNXR48203_i: L-glutamate-semialdehyde: NADP+ oxidoreductase(L-glutamyl-tRNA(Glu)-forming) | H(+) + NADPH + L-glutamyl-tRNA(Glu) <-> (S)-4-amino-5-oxopentanoic acid zwitterion + NADP(+) + tRNA(Glu) | intracellular | 1.2.1.70 | Sca_1278 | -
MNXR2422_i: (S)-4-Amino-5-oxopentanoate 4,5-aminomutase | 5-aminolevulinate <-> (S)-4-amino-5-oxopentanoic acid zwitterion | intracellular | 5.4.3.8 | Sca_1273 or Sca_1437 | -
MNXR55401_i: protoheme ferro-lyase (protoporphyrin-forming) | 2 H(+) + heme b <-> Fe(2+) + Protoporphyrin | intracellular | 4.99.1.1 | Sca_1407 | -
MNXR55914_i: S-Adenosyl-L-methionine:uroporphyrin-III C-methyltransferase | H(+) + 2 H(+) + siroheme <-> Fe(2+) + sirohydrochlorin | intracellular | 4.99.1.4 | Sca_1898 | -
MNXR32398_i: S-Adenosyl-L-methionine:uroporphyrin-III C-methyltransferase | H(+) + NADH(2-) + sirohydrochlorin <-> NAD(+) + dihydrosirohydrochlorin | intracellular | 1.3.1.76, 2.1.1.107 | Sca_1898 | -
MNXR32574_i: S-adenosyl-L-methionine:uroporphyrin-III C-methyltransferase | H(+) + 2 S-adenosyl-L-homocysteine + dihydrosirohydrochlorin <-> 2 S-adenosyl-L-methionine + uroporphyrinogen III(8-) | intracellular | 2.1.1.107 | Sca_0061 or Sca_1895 | -
MNXR1273_i: coproporphyrinogen-III:S-adenosyl-L-methionine oxidoreductase(decarboxylating) | 2 CO(2) + 2 5'-deoxyadenosine + protoporphyrinogen(2-) + 2 L-methionine zwitterion <-> 2 S-adenosyl-L-methionine + coproporphyrinogen III(4-) | intracellular | 1.3.99.22 | Sca_1205 | -
MNXR5288_i: Uroporphyrinogen-III carboxy-lyase | 4 H(+) + uroporphyrinogen III(8-) <-> 4 CO(2) + coproporphyrinogen III(4-) | intracellular | 4.1.1.37 | Sca_1408 | -
MNXR5289_i: Uroporphyrinogen I carboxy-lyase | 4 H(+) + uroporphyrinogen I <-> 4 CO(2) + coproporphyrinogen I | intracellular | 4.1.1.37 | Sca_1408 | -
MNXR1272_i: Coproporphyrinogen:oxygen oxidoreductase(decarboxylating) | 2 H(+) + dioxygen + coproporphyrinogen III(4-) <-> 2 CO(2) + 2 H2O + protoporphyrinogen(2-) | intracellular | 1.3.3.3 | Sca_1205 | -
MNXR56673_i: protoporphyrinogen-IX:oxygen oxidoreductase | 3 hydrogen peroxide + Protoporphyrin <-> protoporphyrinogen(2-) + 3 dioxygen | intracellular | 1.3.3.4 | Sca_1406 | -
MNXR61165_i: protoporphyrinogen IX:menaquinone oxidoreductase | Protoporphyrin + 3 Menaquinol <-> protoporphyrinogen(2-) + 3 Menaquinone | intracellular | 1.3.5.3 | Sca_1406 | -
MNXR5287_i: Hydroxymethylbilane hydro-lyase(cyclizing) | H2O + uroporphyrinogen III(8-) <-> preuroporphyrinogen(8-) | intracellular | 4.2.1.75 | Sca_1275 | -
MNXR2980_i: porphobilinogen:(4-[2-carboxyethyl]-3-[carboxymethyl]pyrrol-2-yl)methyltransferase (hydrolysing) | H2O + 4 porphobilinogen(1-) <-> 4 NH4(+) + preuroporphyrinogen(8-) | intracellular | 2.5.1.61, 4.2.1.24, 4.3.1.8 | Sca_1276 | -
MNXR4380_i: 5-aminolevulinate hydro-lyase (adding 5-aminolevulinate and cyclizing; porphobilinogen-forming) | H(+) + 2 H2O + porphobilinogen(1-) <-> 2 5-aminolevulinate | intracellular | 4.2.1.24 | Sca_1274 | -